MapMan bin: RNA biosynthesis > RNA polymerase II-dependent transcription > transcription co-activation > TAF module shared with SAGA/TFIId complexes > component TAF9
Species: Miscanthus sinensis
Database: MapMan bin assignment (PLAZA 5.0)
Identifier: 15.3.4.1.3
Parent bin: RNA biosynthesis > RNA polymerase II-dependent transcription > transcription co-activation > TAF module shared with SAGA/TFIId complexes

Genes assigned to this bin (3):
- Misin01G323600
- Misin04G350500
- Misin02G312400
